Heme O biosynthesis in Ectopseudomonas toyotomiensis

Class: Porphyrin-containing compound metabolism. Proteins placed by automatic annotation (unreviewed entries).

Sub-pathway: heme O from protoheme
Step 1 of 1: heme o synthase (EC 2.5.1.141). Genes: cyoE (SAMN05216177_10180, A0A1I5M8G6), cyoE (SAMN05216177_105126, A0A1I5TE64)
  heme b + (2E,6E)-farnesyl diphosphate + H2O = Fe(II)-heme o + diphosphate [RHEA:28070]
